Organism: Bradyrhizobium huanghuaihaiense. Proteins placed by automatic annotation (unreviewed entries).

Member: glycerol-3-phosphate dehydrogenase [NAD(P)(+)] (EC 1.1.1.94); glycerol-3-phosphate dehydrogenase (NAD(+)) (EC 1.1.1.8). Genes: gpsA (IQ16_00526, A0A562S4U1)
  sn-glycerol 3-phosphate + NAD(+) = dihydroxyacetone phosphate + NADH + H(+) [RHEA:11092]
  sn-glycerol 3-phosphate + NADP(+) = dihydroxyacetone phosphate + NADPH + H(+) [RHEA:11096]

Pathway: glycerophospholipid metabolism (membrane lipid metabolism) in Bradyrhizobium huanghuaihaiense.
